Malonyl-CoA biosynthesis in Suttonella indologenes

Class: Lipid metabolism. Proteins placed by automatic annotation (unreviewed entries).

Sub-pathway: malonyl-CoA from acetyl-CoA
Step 1 of 1: biotin carboxylase (EC 6.3.4.14). Genes: accC (NCTC10717_00589, A0A380MKZ3)
  N(6)-biotinyl-L-lysyl-[protein] + hydrogencarbonate + ATP = N(6)-carboxybiotinyl-L-lysyl-[protein] + ADP + phosphate + H(+) [RHEA:13501]
Step 1 of 1: acetyl-CoA carboxytransferase (EC 2.1.3.15). Genes: accD (NCTC10717_01694, A0A380N0B6), accA (NCTC10717_02314, A0A380N188)
  N(6)-carboxybiotinyl-L-lysyl-[protein] + acetyl-CoA = N(6)-biotinyl-L-lysyl-[protein] + malonyl-CoA [RHEA:54728]
